MapMan bin: DNA damage response > homologous recombination repair (HR) > BRCC regulatory holo-complex > component BRCC45
Species: Marchantia polymorpha
Database: MapMan bin assignment (MapMan store resource 538)
Identifier: 14.3.1.4
Parent bin: DNA damage response > homologous recombination repair (HR) > BRCC regulatory holo-complex

Genes assigned to this bin (1):
- mapoly0064s0103
